Nutrient uptake > metal homeostasis > reduction-based strategy uptake
Oryza brachyantha, MapMan bin assignment (PLAZA 5.0)

Identifier: 25.4.1
Parent bin: Nutrient uptake > metal homeostasis
Child terms with annotated genes: Nutrient uptake > metal homeostasis > reduction-based strategy uptake > metal ion-chelate reductase (FRO) (1)

Nutrient uptake > metal homeostasis > reduction-based strategy uptake > metal ion-chelate reductase (FRO) (1):
- OB04G21110
